Organism: Solanum lycopersicum
Source: MapMan bin assignment (PLAZA 5.0)

Genes assigned to this bin (1):
- MHX (magnesium/proton exchanger-like)

MapMan bin: Solute transport > carrier-mediated transport > CDF superfamily > CaCA family > magnesium cation:proton antiporter (MHX)
Identifier: 24.2.9.1.3
Parent bin: Solute transport > carrier-mediated transport > CDF superfamily > CaCA family
